Organism: Trichoderma atroviride IMI 206040. Proteins placed by automatic annotation (unreviewed entries).

Member: galactokinase (EC 2.7.1.6). Genes: TRIATDRAFT_143878 (G9NJV6)
  alpha-D-galactose + ATP = alpha-D-galactose 1-phosphate + ADP + H(+) [RHEA:13553]
Member: UDP-glucose--hexose-1-phosphate uridylyltransferase (EC 2.7.7.12). Genes: TRIATDRAFT_40058 (G9NTA5)
  alpha-D-galactose 1-phosphate + UDP-alpha-D-glucose = alpha-D-glucose 1-phosphate + UDP-alpha-D-galactose [RHEA:13989]
Member: UDP-glucose 4-epimerase (EC 5.1.3.2). Genes: TRIATDRAFT_292172 (G9NT77)
  UDP-alpha-D-glucose = UDP-alpha-D-galactose [RHEA:22168]

Pathway: galactose metabolism (carbohydrate metabolism) in Trichoderma atroviride IMI 206040.
